Thiamine metabolism in Zygosaccharomyces rouxii
Subsystem of ecModel_batch_curated (Yeast-Species-GEMs, ec_Zygosaccharomyces_rouxii_GEM), a genome-scale metabolic model of Zygosaccharomyces rouxii. It holds 8 reactions and 5 genes.

- 7,8-dihydroneopterin 3'-triphosphate + 3 H2O → 7,8-dihydroneopterin + 2 H+ + 3 phosphate in the cytoplasm. alkaline phosphatase (dihydroneopterin) (EC 3.1.3.1, 3.1.3.54, 3.1.7.6), encoded by C5DXX5_ZYGRC.
- 5-(2-hydroxyethyl)-4-methylthiazole + ATP → 4-methyl-5-(2-phosphonooxyethyl)thiazole + ADP + H+ in the cytoplasm. hydroxyethylthiazole kinase (EC 2.5.1.3, 2.7.1.50), encoded by C5E4M1_ZYGRC.
- 4-amino-2-methyl-5-diphosphomethylpyrimidine + 4-methyl-5-(2-phosphonooxyethyl)thiazole + H+ → diphosphate + TMP in the cytoplasm. thiamine-phosphate diphosphorylase (EC 2.5.1.3, 2.7.1.50), encoded by C5E4M1_ZYGRC.
- 4-amino-5-hydroxymethyl-2-methylpyrimidine + ATP → 4-amino-2-methyl-5-phosphomethylpyrimidine + ADP + H+ in the cytoplasm. hydroxymethylpyrimidine kinase (ATP) (EC 2.7.1.49, 2.7.4.7), encoded by C5DPQ6_ZYGRC.
- 4-amino-2-methyl-5-phosphomethylpyrimidine + ATP → 4-amino-2-methyl-5-diphosphomethylpyrimidine + ADP in the cytoplasm. phosphomethylpyrimidine kinase (EC 2.7.1.49, 2.7.4.7), encoded by C5DPQ6_ZYGRC.
- AMP + ATP + 5.5556e-06 prot_C5DYB2 → 2 ADP in the cytoplasm. adenylate kinase (No1), encoded by C5DYB2_ZYGRC.
- ATP + thiamine + 0.0040258 prot_C5DW25 → AMP + H+ + TDP in the cytoplasm. thiamine diphosphokinase (No1), encoded by C5DW25_ZYGRC.
- ATP + TDP + 0.0040258 prot_C5DW25 → ADP + thiamine(1+) triphosphate(4-) in the cytoplasm. thiamine-diphosphate kinase (No1), encoded by C5DW25_ZYGRC.